AGORA2 Haemophilus influenzae 477: Folate metabolism
Organism: Haemophilus influenzae 477
22 reactions and 14 genes.
Reactions are grouped by the subsystem they have in other AGORA2 strains.

- chorismate + L-glutamine → 4-amino-4-deoxychorismate + L-glutamate in the cytoplasm. 4-amino-4-deoxychorismate synthase (EC 2.6.1.85), encoded by Haemophilus_influenzae_477__.RAST.CDS.576 or Haemophilus_influenzae_477__.RAST.CDS.283 or Haemophilus_influenzae_477__.RAST.CDS.577.
- 4-amino-4-deoxychorismate → 4-Aminobenzoate + proton + Pyruvate in the cytoplasm. 4-aminobenzoate synthase (EC 4.1.3.38), encoded by Haemophilus_influenzae_477__.RAST.CDS.578.
- 2-Amino-4-hydroxy-6-hydroxymethyl-7,8-dihydropteridine + 4-Aminobenzoate → Dihydropteroate + Water in the cytoplasm. dihydropteroate synthase (EC 2.5.1.15), encoded by Haemophilus_influenzae_477__.RAST.CDS.182.
- ATP + Dihydropteroate + L-glutamate → ADP + 7,8-Dihydrofolate + proton + hydrogenphosphate in the cytoplasm. dihydrofolate synthase (EC 6.3.2.12), encoded by Haemophilus_influenzae_477__.RAST.CDS.403 and Haemophilus_influenzae_477__.RAST.CDS.403.
- 7,8-Dihydrofolate + Nicotinamide adenine dinucleotide phosphate ⇌ Folate + Nicotinamide adenine dinucleotide phosphate - reduced in the cytoplasm. dihydrofolate reductase (EC 1.5.1.3), encoded by Haemophilus_influenzae_477__.RAST.CDS.824.
- 7,8-Dihydrofolate + proton + Nicotinamide adenine dinucleotide phosphate - reduced ⇌ Nicotinamide adenine dinucleotide phosphate + 5,6,7,8-Tetrahydrofolate in the cytoplasm. Dihydrofolate Reductase (EC 1.5.1.3), encoded by Haemophilus_influenzae_477__.RAST.CDS.824.
- ATP + L-glutamate + 5,6,7,8-Tetrahydrofolate → ADP + proton + hydrogenphosphate + Tetrahydrofolyl-[Glu](2) in the cytoplasm. TetrahydrofolateL-glutamate gamma-ligase (ADP-forming) (EC 6.3.2.17), encoded by Haemophilus_influenzae_477__.RAST.CDS.403 and Haemophilus_influenzae_477__.RAST.CDS.403.
- 2-Amino-4-hydroxy-6-hydroxymethyl-7,8-dihydropteridine diphosphate + 4-Aminobenzoate → Dihydropteroate + Diphosphate in the cytoplasm. dihydropteroate synthase (EC 2.5.1.15), encoded by Haemophilus_influenzae_477__.RAST.CDS.182.
- 10-Formyltetrahydrofolate + ATP + 4 L-glutamate → 10-formyltetrahydrofolate-[Glu](5) + ADP + 3 Water + proton + hydrogenphosphate in the cytoplasm. Folylpolyglutamate Synthetase (10Fthf) (EC 6.3.2.17), encoded by Haemophilus_influenzae_477__.RAST.CDS.403 and Haemophilus_influenzae_477__.RAST.CDS.403.
- 7,8-dihydroneopterin 3-triphosphate(4-) + 3 Water → Dihydroneopterin + 2 proton + 3 hydrogenphosphate in the cytoplasm. alkaline phosphatase (Dihydroneopterin) (EC 3.1.3.1), no gene assigned.
- Dihydroneopterin → 2-Amino-4-hydroxy-6-hydroxymethyl-7,8-dihydropteridine + glycolaldehyde in the cytoplasm. dihydroneopterin aldolase (EC 4.1.2.25), encoded by Haemophilus_influenzae_477__.RAST.CDS.1289.
- 2-Amino-4-hydroxy-6-hydroxymethyl-7,8-dihydropteridine + ATP → 2-Amino-4-hydroxy-6-hydroxymethyl-7,8-dihydropteridine diphosphate + AMP + proton in the cytoplasm. 2-amino-4-hydroxy-6-hydroxymethyldihydropteridine diphosphokinase (EC 2.7.6.3), encoded by Haemophilus_influenzae_477__.RAST.CDS.1093.
- meso-2,6-Diaminoheptanedioate + Water + Nicotinamide adenine dinucleotide phosphate ⇌ proton + L-2-Amino-6-oxopimelate + Nicotinamide adenine dinucleotide phosphate - reduced + Ammonium in the cytoplasm. Meso-diaminopimelate D-dehydrogenase (EC 1.4.1.16), no gene assigned.
- 5-formyltetrahydrofolate(2-) + ATP → ADP + 5,10-Methenyltetrahydrofolate + hydrogenphosphate in the cytoplasm. 5-Formethyltetrahydrofolate Cyclo-Ligase (EC 6.3.3.2), encoded by Haemophilus_influenzae_477__.RAST.CDS.862.
- Water + 5,10-Methenyltetrahydrofolate ⇌ 10-Formyltetrahydrofolate + proton in the cytoplasm. Methenyltetrahydrofolate Cyclohydrolase (EC 3.5.4.9), encoded by Haemophilus_influenzae_477__.RAST.CDS.1014 and Haemophilus_influenzae_477__.RAST.CDS.1014.
- 10-Formyltetrahydrofolate + Water → Formate + proton + 5,6,7,8-Tetrahydrofolate in the cytoplasm. formyltetrahydrofolate deformylase (EC 3.5.1.10), encoded by Haemophilus_influenzae_477__.RAST.CDS.66.
- 5,10-Methylenetetrahydrofolate + Nicotinamide adenine dinucleotide phosphate ⇌ 5,10-Methenyltetrahydrofolate + Nicotinamide adenine dinucleotide phosphate - reduced in the cytoplasm. Methylenetetrahydrofolate Dehydrogenase (NADP) (EC 1.5.1.5), encoded by Haemophilus_influenzae_477__.RAST.CDS.1014 and Haemophilus_influenzae_477__.RAST.CDS.1014.
- 5-Methyltetrahydrofolate + Nicotinamide adenine dinucleotide phosphate ⇌ 2 proton + 5,10-Methylenetetrahydrofolate + Nicotinamide adenine dinucleotide phosphate - reduced in the cytoplasm. methylenetetrahydrofolate reductase NADPH2 (EC 1.5.1.20), encoded by Haemophilus_influenzae_477__.RAST.CDS.204.
- GTP + Water → Formamidopyrimidine nucleoside triphosphate in the cytoplasm. GTP 7, 8-8, 9-Dihydrolase (EC 3.5.4.16), encoded by Haemophilus_influenzae_477__.RAST.CDS.201.
- Formamidopyrimidine nucleoside triphosphate + Water → 2,5-Diaminopyrimidine nucleoside triphosphate + Formate + proton in the cytoplasm. Formamidopyrimidine Nucleoside Triphosphate 7, 8-8, 9-Dihydrolase (EC 3.5.4.16), encoded by Haemophilus_influenzae_477__.RAST.CDS.201.
- 2,5-Diaminopyrimidine nucleoside triphosphate → 2,5-Diamino-6-(5-triphosphoryl-3,4-trihydroxy-2-oxopentyl)- amino-4-oxopyrimidine in the cytoplasm. GTP 7, 8-8, 9-Dihydrolase (EC 3.5.4.16), encoded by Haemophilus_influenzae_477__.RAST.CDS.201.
- 7,8-dihydroneopterin 3-triphosphate(4-) + Water → 2,5-Diamino-6-(5-triphosphoryl-3,4-trihydroxy-2-oxopentyl)- amino-4-oxopyrimidine in the cytoplasm. 2-Amino-4-Hydroxy-6- (Erythro-1, 2, 3-Trihydroxypropyl) Dihydropteridine Triphosphate 7, 8-8, 9-Dihydrolase (EC 3.5.4.16), encoded by Haemophilus_influenzae_477__.RAST.CDS.201.

Genes: Haemophilus_influenzae_477__.RAST.CDS.578, Haemophilus_influenzae_477__.RAST.CDS.576, Haemophilus_influenzae_477__.RAST.CDS.283, Haemophilus_influenzae_477__.RAST.CDS.577, Haemophilus_influenzae_477__.RAST.CDS.824, Haemophilus_influenzae_477__.RAST.CDS.403, Haemophilus_influenzae_477__.RAST.CDS.1289, Haemophilus_influenzae_477__.RAST.CDS.182, Haemophilus_influenzae_477__.RAST.CDS.862, Haemophilus_influenzae_477__.RAST.CDS.66, Haemophilus_influenzae_477__.RAST.CDS.1093, Haemophilus_influenzae_477__.RAST.CDS.204, Haemophilus_influenzae_477__.RAST.CDS.1014, Haemophilus_influenzae_477__.RAST.CDS.201